Tetrahydrofolate biosynthesis in Lachnospira pectinoschiza

Class: Cofactor biosynthesis. Proteins placed by automatic annotation (unreviewed entries).

Sub-pathway: 2-amino-4-hydroxy-6-hydroxymethyl-7,8-dihydropteridine diphosphate from 7,8-dihydroneopterin triphosphate
Step 4 of 4: 2-amino-4-hydroxy-6-hydroxymethyldihydropteridine diphosphokinase (EC 2.7.6.3); dihydroneopterin aldolase (EC 4.1.2.25). Genes: SAMN05216544_1316 (A0A1G9WS22)
  6-hydroxymethyl-7,8-dihydropterin + ATP = (7,8-dihydropterin-6-yl)methyl diphosphate + AMP + H(+) [RHEA:11412]
  7,8-dihydroneopterin = 6-hydroxymethyl-7,8-dihydropterin + glycolaldehyde [RHEA:10540]

Sub-pathway: 7,8-dihydrofolate from 2-amino-4-hydroxy-6-hydroxymethyl-7,8-dihydropteridine diphosphate and 4-aminobenzoate
Step 1 of 2: dihydropteroate synthase (EC 2.5.1.15). Genes: SAMN05216544_1317 (A0A1G9WRZ3)
  (7,8-dihydropterin-6-yl)methyl diphosphate + 4-aminobenzoate = 7,8-dihydropteroate + diphosphate [RHEA:19949]

Sub-pathway: 5,6,7,8-tetrahydrofolate from 7,8-dihydrofolate
Step 1 of 1: dihydrofolate reductase (EC 1.5.1.3). Genes: SAMN05216544_0711 (A0A1G9UD07)
  (6S)-5,6,7,8-tetrahydrofolate + NADP(+) = 7,8-dihydrofolate + NADPH + H(+) [RHEA:15009]
